Pentose phosphate pathway in Beggiatoa leptomitiformis D 402
Subsystem of EMBL GEMs Beggiatoa leptomitiformis D 402, a genome-scale metabolic model of Beggiatoa leptomitiformis D 402. It holds 5 reactions and 4 genes.
The model file names no subsystems; reactions are grouped by the subsystem or pathway that their identifiers have in BiGG, VMH, KEGG or MetaCyc, so a group may be only a fragment of its pathway.

reaction | equation | compartment | EC | gene rule | PMID
G6PI: Glucose 6 phosphate isomerase | D-Glucose 6-phosphate <=> Beta D glucose 6 phosphate | cytosol | 5.3.1.9 | WP_062151960.1 | -
RPI: Ribose-5-phosphate isomerase | Alpha-D-Ribose 5-phosphate <=> D-Ribulose 5-phosphate | cytosol | 5.3.1.6 | WP_062155281.1 | -
RPE: Ribulose 5-phosphate 3-epimerase | D-Ribulose 5-phosphate <=> D-Xylulose 5-phosphate | cytosol | 5.1.3.1 | WP_062147997.1 | -
TKT1: Transketolase | Alpha-D-Ribose 5-phosphate + D-Xylulose 5-phosphate <=> Glyceraldehyde 3-phosphate + Sedoheptulose 7-phosphate | cytosol | 2.2.1.1 | WP_062148337.1 | -
TKT2: Transketolase | D-Erythrose 4-phosphate + D-Xylulose 5-phosphate <=> D-Fructose 6-phosphate + Glyceraldehyde 3-phosphate | cytosol | 2.2.1.1 | WP_062148337.1 | -